Tetrahydrofolate interconversion in Dictyostelium discoideum

Class: One-carbon metabolism. Proteins placed by automatic annotation (unreviewed entries).

Other members. Genes: fthS (DDB_G0290397, Q54G53), DDB_G0279137 (Q54X84)
